Glycerophospholipid metabolism in Pelotomaculum schinkii

Class: Membrane lipid metabolism. Proteins placed by automatic annotation (unreviewed entries).

Member: glycerol-3-phosphate dehydrogenase [NAD(P)(+)] (EC 1.1.1.94); glycerol-3-phosphate dehydrogenase (NAD(+)) (EC 1.1.1.8). Genes: gpsA (Psch_02336, A0A4Y7R8J6)
  sn-glycerol 3-phosphate + NAD(+) = dihydroxyacetone phosphate + NADH + H(+) [RHEA:11092]
  sn-glycerol 3-phosphate + NADP(+) = dihydroxyacetone phosphate + NADPH + H(+) [RHEA:11096]
